AGORA2 Corynebacterium pseudodiphtheriticum ERR2221235: Citric acid cycle
Organism: Corynebacterium pseudodiphtheriticum ERR2221235
19 reactions and 11 genes.

reaction | equation | compartment | EC | gene rule | PMID
ACONTa: aconitase (half-reaction A, Citrate hydro-lyase) | Citrate <=> cis-Aconitate + Water | cytosol | 4.2.1.3 | unknown gene and ERR2221235.contigs.RAST.CDS.2083 | -
ACONTb: aconitase (half-reaction B, Isocitrate hydro-lyase) | cis-Aconitate + Water <=> Isocitrate | cytosol | 4.2.1.3 | unknown gene and ERR2221235.contigs.RAST.CDS.2083 | -
ICL: Isocitrate lyase | Isocitrate => glyoxylate + Succinate | cytosol | 4.1.3.1 | ERR2221235.contigs.RAST.CDS.256 | -
SUCD1: succinate dehydrogenase | Flavin adenine dinucleotide oxidized + Succinate <=> Flavin adenine dinucleotide reduced + Fumarate | cytosol | 1.3.5.2 | ERR2221235.contigs.RAST.CDS.498 and unknown gene and ERR2221235.contigs.RAST.CDS.499 | -
FRD2: fumarate reductase | Fumarate + Menaquinol 8 => Menaquinone 8 + Succinate | cytosol | 1.3.99.1 | ERR2221235.contigs.RAST.CDS.498 or (ERR2221235.contigs.RAST.CDS.499 and ERR2221235.contigs.RAST.CDS.498) | -
MDH3: Malate dehydrogenase (menaquinone 8 as acceptor) | L-malate + Menaquinone 8 => Menaquinol 8 + Oxaloacetate | cytosol | 1.1.5.4 | ERR2221235.contigs.RAST.CDS.2274 | -
OAASr: Oxaloacetate synthase, reversible | Citrate + Coenzyme A + proton <=> Acetyl-CoA + Water + Oxaloacetate | cytosol | 2.3.3.1, 2.3.3.3, 4.1.3.7 | ERR2221235.contigs.RAST.CDS.180 | -
SUCDi: succinate dehydrogenase (irreversible) | Ubiquinone-8 + Succinate => Fumarate + Ubiquinol-8 | cytosol | 1.3.5.2 | ERR2221235.contigs.RAST.CDS.498 or (ERR2221235.contigs.RAST.CDS.498 and ERR2221235.contigs.RAST.CDS.499) | -
FRD3: fumarate reductase | 2-Demethylmenaquinol 8 + Fumarate => 2-Demethylmenaquinone 8 + Succinate | cytosol | 1.3.99.1 | ERR2221235.contigs.RAST.CDS.498 or (ERR2221235.contigs.RAST.CDS.499 and ERR2221235.contigs.RAST.CDS.498) | -
SUCOAS: succinyl-CoA synthetase (ADP-forming) | ATP + Coenzyme A + Succinate <=> ADP + hydrogenphosphate + Succinyl-CoA | cytosol | 6.2.1.5 | ERR2221235.contigs.RAST.CDS.1735 and ERR2221235.contigs.RAST.CDS.1734 | -
r0556ci: succinyl-CoA:enzyme N6-(dihydrolipoyl)lysine S-succinyltransferase, irreversible | dihydrolipoamide + Succinyl-CoA => S-Succinyldihydrolipoamide + Coenzyme A | cytosol | - | ERR2221235.contigs.RAST.CDS.1919 | -
3CARLPDH: 3-Carboxy-1-hydroxypropyl-ThPP:lipoamide | 3-Carboxy-1-hydroxypropyl-ThPP + lipoamide <=> S-Succinyldihydrolipoamide + Thiamine diphosphate | cytosol | 1.2.4.2 | ERR2221235.contigs.RAST.CDS.1919 | -
r0163c: 2-oxoglutarate dehydrogenase | 2-Oxoglutarate + proton + Thiamine diphosphate => 3-Carboxy-1-hydroxypropyl-ThPP + Carbon dioxide | cytosol | 1.2.4.2 | ERR2221235.contigs.RAST.CDS.1919 | -
FRD7: fumarate reductase | Fumarate + Ubiquinol-8 => Ubiquinone-8 + Succinate | cytosol | 1.3.99.1 | - | -
FUM: Fumarase | Fumarate + Water <=> L-malate | cytosol | 4.2.1.2 | ERR2221235.contigs.RAST.CDS.1961 | -
MALFADOi: (S)-Malate:FAD oxidoreductase, irreversible | Flavin adenine dinucleotide oxidized + L-malate => Flavin adenine dinucleotide reduced + Oxaloacetate | cytosol | - | ERR2221235.contigs.RAST.CDS.2274 | -
MDH2: Malate dehydrogenase (ubiquinone 8 as acceptor) | L-malate + Ubiquinone-8 => Oxaloacetate + Ubiquinol-8 | cytosol | 1.1.5.4 | ERR2221235.contigs.RAST.CDS.2274 | -
CITL: Citrate Lyase | Citrate => Acetate + Oxaloacetate | cytosol | 4.1.3.6 | ERR2221235.contigs.RAST.CDS.603 | -
SUCD4: succinate dehyrdogenase | Flavin adenine dinucleotide reduced + Ubiquinone-8 <=> Flavin adenine dinucleotide oxidized + Ubiquinol-8 | cytosol | 1.3.99.1 | ERR2221235.contigs.RAST.CDS.499 and ERR2221235.contigs.RAST.CDS.498 | -

Genes: ERR2221235.contigs.RAST.CDS.1919, ERR2221235.contigs.RAST.CDS.2083, ERR2221235.contigs.RAST.CDS.603, ERR2221235.contigs.RAST.CDS.498, ERR2221235.contigs.RAST.CDS.499, ERR2221235.contigs.RAST.CDS.1961, ERR2221235.contigs.RAST.CDS.256, ERR2221235.contigs.RAST.CDS.2274, ERR2221235.contigs.RAST.CDS.180, ERR2221235.contigs.RAST.CDS.1735, ERR2221235.contigs.RAST.CDS.1734